Cell wall organisation > pectin > rhamnogalacturonan II > biosynthesis > 2-keto-3-deoxymanno-octulosonic acid (KDO) biosynthesis > KDO-8-phosphate synthase
Beta vulgaris, MapMan bin assignment (PLAZA 5.0)

Identifier: 21.3.3.1.2.2
Parent bin: Cell wall organisation > pectin > rhamnogalacturonan II > biosynthesis > 2-keto-3-deoxymanno-octulosonic acid (KDO) biosynthesis

Genes assigned to this bin (1):
- EL10Ac2g04029
